Pentose phosphate pathway - Sturnira hondurensis
KEGG pathway shon00030
Organism: Sturnira hondurensis (Eukaryotes > Animals > Mammals > Chiroptera)
Genes are placed on KEGG's reference pathway by orthology. The organism may not use every step.
Class: Metabolism > Carbohydrate metabolism

[Pentose phosphate pathway (Pentose phosphate cycle) (module M00004, complete in this genome)]
(1) beta-D-Glucose 6-phosphate => D-Glucono-1,5-lactone 6-phosphate. beta-D-Glucose 6-phosphate + NADP+ <=> D-Glucono-1,5-lactone 6-phosphate + NADPH + H+ (R02736, EC 1.1.1.363, 1.1.1.49). Catalysed by glucose-6-phosphate 1-dehydrogenase: G6PD (118994323); hexose-6-phosphate dehydrogenase: H6PD (118986382). Alternatively: beta-D-Glucose 6-phosphate + NAD+ <=> D-Glucono-1,5-lactone 6-phosphate + NADH + H+ (R10907, EC 1.1.1.363). Catalysed by glucose-6-phosphate 1-dehydrogenase: G6PD.
(2) D-Glucono-1,5-lactone 6-phosphate => 6-Phospho-D-gluconate. D-Glucono-1,5-lactone 6-phosphate + H2O <=> 6-Phospho-D-gluconate (R02035, EC 3.1.1.31). Catalysed by 6-phosphogluconolactonase: PGLS (118975120); hexose-6-phosphate dehydrogenase: H6PD.
(3) 6-Phospho-D-gluconate => D-Ribulose 5-phosphate. 6-Phospho-D-gluconate + NADP+ <=> D-Ribulose 5-phosphate + CO2 + NADPH + H+ (R01528, EC 1.1.1.44). Catalysed by 6-phosphogluconate dehydrogenase: PGD (118986365). Alternatively: 6-Phospho-D-gluconate + NAD+ <=> D-Ribulose 5-phosphate + CO2 + NADH + H+ (R10221, EC 1.1.1.343). Catalysed by 6-phosphogluconate dehydrogenase: PGD.
(4) D-Ribulose 5-phosphate <=> D-Xylulose 5-phosphate (R01529, EC 5.1.3.1). Catalysed by ribulose-phosphate 3-epimerase: RPE (118984238).
(5) From the product of step 3: D-Ribulose 5-phosphate <=> D-Ribose 5-phosphate. D-Ribose 5-phosphate <=> D-Ribulose 5-phosphate (R01056, EC 5.3.1.6). Catalysed by ribose 5-phosphate isomerase A: RPIA (118994603).
(6) D-Ribose 5-phosphate + D-Xylulose 5-phosphate <=> Sedoheptulose 7-phosphate + D-Glyceraldehyde 3-phosphate. Sedoheptulose 7-phosphate + D-Glyceraldehyde 3-phosphate <=> D-Ribose 5-phosphate + D-Xylulose 5-phosphate (R01641, EC 2.2.1.1). Catalysed by transketolase: 118979504, 118982284, TKT (118983342), TKTL1 (118994281), TKTL2 (118995366).
(7) Sedoheptulose 7-phosphate + D-Glyceraldehyde 3-phosphate <=> D-Erythrose 4-phosphate + D-Fructose 6-phosphate (R08575, EC 2.2.1.2). Catalysed by transaldolase: TALDO1 (118982210).
(8) D-Erythrose 4-phosphate + D-Xylulose 5-phosphate <=> D-Fructose 6-phosphate + D-Glyceraldehyde 3-phosphate. D-Fructose 6-phosphate + D-Glyceraldehyde 3-phosphate <=> D-Erythrose 4-phosphate + D-Xylulose 5-phosphate (R01067, EC 2.2.1.1). Catalysed by transketolase: 118979504, 118982284, TKT, TKTL1, TKTL2.
(9) D-Fructose 6-phosphate <=> alpha-D-Glucose 6-phosphate. alpha-D-Glucose 6-phosphate <=> D-Fructose 6-phosphate (R13199, EC 5.3.1.9). Catalysed by glucose-6-phosphate isomerase: GPI (118976351).
(10) alpha-D-Glucose 6-phosphate <=> beta-D-Glucose 6-phosphate (R02739, EC 5.3.1.9). Catalysed by glucose-6-phosphate isomerase: GPI.

[Further reactions]
D-Fructose 6-phosphate => D-Fructose 1,6-bisphosphate. ATP + D-Fructose 6-phosphate <=> ADP + D-Fructose 1,6-bisphosphate (R00756, EC 2.7.1.11). Catalysed by 6-phosphofructokinase 1: PFKP (118977087), PFKM (118997453), PFKL (119000270).
D-Fructose 1,6-bisphosphate <=> D-Glyceraldehyde 3-phosphate. D-Fructose 1,6-bisphosphate <=> Glycerone phosphate + D-Glyceraldehyde 3-phosphate (R01068, EC 4.1.2.13). Catalysed by fructose-bisphosphate aldolase, class I: ALDOB (118979778), ALDOA (119000428), ALDOC (119003636).
D-Ribose 5-phosphate <=> 5-Phospho-alpha-D-ribose 1-diphosphate. ATP + D-Ribose 5-phosphate <=> AMP + 5-Phospho-alpha-D-ribose 1-diphosphate (R01049, EC 2.7.6.1). Catalysed by ribose-phosphate pyrophosphokinase: 118982324, PRPS2 (118987226), PRPS1 (118998546).
D-Fructose 1,6-bisphosphate => D-Fructose 6-phosphate. D-Fructose 1,6-bisphosphate + H2O <=> D-Fructose 6-phosphate + Orthophosphate (R00762, EC 3.1.3.11). Catalysed by fructose-1,6-bisphosphatase I: FBP1 (118993717), FBP2 (118993719).
alpha-D-Glucose 6-phosphate <=> beta-D-Fructose 6-phosphate (R02740, EC 5.3.1.9). Catalysed by glucose-6-phosphate isomerase: GPI.
D-Gluconic acid => 6-Phospho-D-gluconate. ATP + D-Gluconic acid <=> ADP + 6-Phospho-D-gluconate (R01737, EC 2.7.1.12). Catalysed by gluconokinase: IDNK (118979692).
D-Glycerate => 2-Phospho-D-glycerate. D-Glycerate + ATP <=> 2-Phospho-D-glycerate + ADP (R08572, EC 2.7.1.165). Catalysed by glycerate 2-kinase: GLYCTK (118993368).
D-Glucono-1,5-lactone => D-Gluconic acid. D-Glucono-1,5-lactone + H2O <=> D-Gluconic acid (R01519, EC 3.1.1.17). Catalysed by gluconolactonase: RGN (118998288).
D-Ribose <=> D-Ribose 5-phosphate. ATP + D-Ribose <=> ADP + D-Ribose 5-phosphate (R01051, EC 2.7.1.15). Catalysed by ribokinase: RBKS (119001319).
alpha-D-Ribose 1-phosphate <=> D-Ribose 5-phosphate (R01057, EC 5.4.2.2, 5.4.2.7). Catalysed by phosphoglucomutase: PGM1 (118985103); phosphoglucomutase / phosphopentomutase: PGM2 (118999651).
Sedoheptulose => Sedoheptulose 7-phosphate. ATP + Sedoheptulose <=> ADP + Sedoheptulose 7-phosphate (R01844, EC 2.7.1.14). Catalysed by sedoheptulokinase: SHPK (118975561).
2-Deoxy-D-ribose 1-phosphate <=> 2-Deoxy-D-ribose 5-phosphate (R02749, EC 5.4.2.7). Catalysed by phosphoglucomutase / phosphopentomutase: PGM2.
2-Deoxy-D-ribose 5-phosphate <=> D-Glyceraldehyde 3-phosphate. 2-Deoxy-D-ribose 5-phosphate <=> D-Glyceraldehyde 3-phosphate + Acetaldehyde (R01066, EC 4.1.2.4). Catalysed by deoxyribose-phosphate aldolase: DERA (118978362).
Deoxyribose <=> 2-Deoxy-D-ribose 5-phosphate. 2-Deoxy-D-ribose 5-phosphate + ADP <=> Deoxyribose + ATP (R02750, EC 2.7.1.15). Catalysed by ribokinase: RBKS.

[Modules complete in this genome]
Pentose phosphate pathway (Pentose phosphate cycle) (M00004)
PRPP biosynthesis, ribose-5P => PRPP (M00005)
Pentose phosphate pathway, oxidative phase, glucose-6P => ribulose-5P (M00006)
Pentose phosphate pathway, non-oxidative phase, fructose-6P => ribose-5P (M00007)
